Homologous recombination - Crocosphaera watsonii
KEGG pathway cwa03440
Organism: Crocosphaera watsonii (Prokaryotes > Bacteria > Cyanobacteriota > Crocosphaera)
Derived from the reference map by orthology, which does not show that the pathway is active here.
Class: Genetic Information Processing > Replication and repair

Homologous recombination (HR) is essential for the accurate repair of DNA double-strand breaks (DSBs), potentially lethal lesions. HR takes place in the late S-G2 phase of the cell cycle and involves the generation of a single-stranded region of DNA, followed by strand invasion, formation of a Holliday junction, DNA synthesis using the intact strand as a template, branch migration and resolution. It is investigated that RecA/Rad51 family proteins play a central role. The breast cancer susceptibility protein Brca2 and the RecQ helicase BLM (Bloom syndrome mutated) are tumor suppressors that maintain genome integrity, at least in part, through HR.

Genes:
* CwatDRAFT_2612: RecJ exonuclease [K07462; EC 3.1.-.-]
* CwatDRAFT_5509: RecJ exonuclease [K07462; EC 3.1.-.-]
* CwatDRAFT_3997: Single-strand binding protein [K03111]
* CwatDRAFT_1897: RecF protein [K03629]
* CwatDRAFT_1004: Recombination protein O, RecO [K03584]
* CwatDRAFT_4760: RecR protein [K06187]
* CwatDRAFT_0118: RecA bacterial DNA recombination protein [K03553]
* CwatDRAFT_3308: DNA polymerase A [K02335; EC 2.7.7.7]
* CwatDRAFT_4389: DNA recombination protein, RuvA [K03550]
* CwatDRAFT_2256: Holliday junction DNA helicase RuvB [K03551; EC 5.6.2.4]
* CwatDRAFT_5674: Crossover junction endoribonuclease [K01159; EC 3.1.21.10]
* CwatDRAFT_1720: ATP-dependent DNA helicase RecG [K03655; EC 5.6.2.4]
* CwatDRAFT_0519: Helicase RecD/TraA [K03581; EC 3.1.11.5]
* CwatDRAFT_4486: DNA polymerase III alpha subunit:Protein splicing (intein) site [K02337; EC 2.7.7.7]
* CwatDRAFT_6326: Protein splicing (intein) site [K02337; EC 2.7.7.7]
* CwatDRAFT_4593: DNA polymerase III, beta chain [K02338; EC 2.7.7.7]
* CwatDRAFT_3017: DNA-directed DNA polymerase [K02343; EC 2.7.7.7]
* CwatDRAFT_2914: DNA polymerase III, delta [K02340; EC 2.7.7.7]
* CwatDRAFT_3628: DNA polymerase III delta prime subunit [K02341; EC 2.7.7.7]
* CwatDRAFT_3016: Primosomal protein n [K04066; EC 5.6.2.4]
